Clusters of the STRING functional association network
Organism: Cryptococcus deneoformans JEC21
Each line gives the genes, then the name.

Q5K9L0_CRYNJ, Q5KIE3_CRYNJ, Q5KJ40_CRYNJ, Q5KKX9_CRYNJ, Q5KMT0_CRYNJ -> Mixed, incl. Ras GTPase GNL1-like, and Proliferation-associated protein 2G4/ARX1
PNO1, Q5K6Y3_CRYNJ, Q5K765_CRYNJ, Q5KB96_CRYNJ, Q5KDU5_CRYNJ, Q5KEV1_CRYNJ, Q5KGV7_CRYNJ, Q5KI40_CRYNJ, Q5KI91_CRYNJ, Q5KKT0_CRYNJ, Q5KP38_CRYNJ, Q5KPK4_CRYNJ -> Mixed, incl. Preribosome, small subunit precursor, and RIO kinase
PNO1, Q5KDU5_CRYNJ, Q5KEV1_CRYNJ, Q5KGV7_CRYNJ, Q5KI91_CRYNJ, Q5KKT0_CRYNJ, Q5KP38_CRYNJ -> Preribosome, small subunit precursor, and Ribosomal protein S5
Q5K788_CRYNJ, Q5KCE1_CRYNJ, Q5KDG5_CRYNJ, Q5KDT6_CRYNJ, Q5KFF9_CRYNJ, Q5KLW2_CRYNJ -> Mixed, incl. Armadillo, and Hedgehog off state
DUS3, TRM6, TRM61, TRM10, TRM82, TRM8, Q5K777_CRYNJ, Q5K9X0_CRYNJ, Q5KA28_CRYNJ, Q5KAD8_CRYNJ, Q5KDK9_CRYNJ, Q5KGI1_CRYNJ, Q5KGR8_CRYNJ, Q5KJ97_CRYNJ, Q5KQ20_CRYNJ -> tRNA methylation
DUS3, TRM6, TRM61, TRM10, TRM82, TRM8, Q5K777_CRYNJ, Q5KA28_CRYNJ, Q5KJ97_CRYNJ, Q5KQ20_CRYNJ -> tRNA methylation
TRM6, TRM61, TRM10, TRM82, TRM8 -> tRNA methyltransferase complex
GAR1, Q5K8C8_CRYNJ, Q5KET2_CRYNJ, Q5KGV8_CRYNJ, Q5KH04_CRYNJ, Q5KH70_CRYNJ, Q5KIH6_CRYNJ, Q5KIT8_CRYNJ, Q5KJ49_CRYNJ, Q5KKZ0_CRYNJ -> Telomere Extension By Telomerase
GAR1, Q5KH04_CRYNJ, Q5KIH6_CRYNJ, Q5KIT8_CRYNJ, Q5KJ49_CRYNJ -> Box H/ACA RNP complex, and Telomerase RNA binding
Q5K8I0_CRYNJ, Q5K9N6_CRYNJ, Q5KD79_CRYNJ, Q5KIM1_CRYNJ, Q5KLI5_CRYNJ -> tRNA pseudouridine synthesis, and rRNA (uridine-2-O-)-methyltransferase activity
Q5K8S9_CRYNJ, Q5K8Y0_CRYNJ, Q5KA82_CRYNJ, Q5KBF6_CRYNJ, Q5KDY7_CRYNJ, Q5KFI0_CRYNJ, Q5KHK1_CRYNJ, Q5KHU0_CRYNJ, Q5KHW3_CRYNJ, Q5KHX8_CRYNJ, Q5KIK2_CRYNJ, Q5KIU7_CRYNJ, Q5KIV2_CRYNJ, Q5KJ33_CRYNJ, Q5KKS4_CRYNJ, Q5KMZ6_CRYNJ, Q5KPR2_CRYNJ, Q5KQ17_CRYNJ -> mRNA decay by 3 to 5 exoribonuclease
Q5KA82_CRYNJ, Q5KFI0_CRYNJ, Q5KHU0_CRYNJ, Q5KHW3_CRYNJ, Q5KHX8_CRYNJ, Q5KIK2_CRYNJ, Q5KIV2_CRYNJ, Q5KJ33_CRYNJ, Q5KKS4_CRYNJ, Q5KMZ6_CRYNJ, Q5KPR2_CRYNJ, Q5KQ17_CRYNJ -> Polyadenylation-dependent RNA catabolic process
Q5KFI0_CRYNJ, Q5KHU0_CRYNJ, Q5KHX8_CRYNJ, Q5KIK2_CRYNJ, Q5KIV2_CRYNJ, Q5KKS4_CRYNJ, Q5KQ17_CRYNJ -> U4 snRNA 3-end processing
CNC04920, Q5K6T5_CRYNJ, Q5K7B9_CRYNJ, Q5K7X1_CRYNJ, Q5KA95_CRYNJ, Q5KAX2_CRYNJ, Q5KAZ7_CRYNJ, Q5KB55_CRYNJ, Q5KDH5_CRYNJ, Q5KDI6_CRYNJ, Q5KDJ3_CRYNJ, Q5KE10_CRYNJ, Q5KEV0_CRYNJ, Q5KF39_CRYNJ, Q5KFB3_CRYNJ, Q5KFD1_CRYNJ, Q5KFI8_CRYNJ, Q5KFN1_CRYNJ, Q5KG95_CRYNJ, Q5KGF3_CRYNJ, Q5KGI0_CRYNJ, Q5KGQ0_CRYNJ, Q5KI70_CRYNJ, Q5KJQ1_CRYNJ, Q5KK29_CRYNJ, Q5KKV1_CRYNJ, Q5KKX5_CRYNJ, Q5KKY0_CRYNJ, Q5KL38_CRYNJ, Q5KP48_CRYNJ, Q5KPE8_CRYNJ -> Anaphase-promoting complex, and Cyclin E associated events during G1/S transition
Q5K6T5_CRYNJ, Q5K7B9_CRYNJ, Q5K7X1_CRYNJ, Q5KAX2_CRYNJ, Q5KAZ7_CRYNJ, Q5KB55_CRYNJ, Q5KDH5_CRYNJ, Q5KDI6_CRYNJ, Q5KDJ3_CRYNJ, Q5KE10_CRYNJ, Q5KFB3_CRYNJ, Q5KFD1_CRYNJ, Q5KFI8_CRYNJ, Q5KFN1_CRYNJ, Q5KG95_CRYNJ, Q5KGF3_CRYNJ, Q5KGI0_CRYNJ, Q5KGQ0_CRYNJ, Q5KI70_CRYNJ, Q5KJQ1_CRYNJ, Q5KKV1_CRYNJ, Q5KKX5_CRYNJ, Q5KKY0_CRYNJ, Q5KL38_CRYNJ, Q5KP48_CRYNJ, Q5KPE8_CRYNJ -> Anaphase-promoting complex, and Cyclin E associated events during G1/S transition
NHP6, Q5K8Q0_CRYNJ, Q5KAX6_CRYNJ, Q5KHN9_CRYNJ, Q5KLI2_CRYNJ -> Mitochondrial transcription initiation, and Ribosomal RNA adenine methyltransferase KsgA/Erm
Q5K6T5_CRYNJ, Q5KAZ7_CRYNJ, Q5KB55_CRYNJ, Q5KDI6_CRYNJ, Q5KDJ3_CRYNJ, Q5KFB3_CRYNJ, Q5KGF3_CRYNJ, Q5KGI0_CRYNJ, Q5KGQ0_CRYNJ, Q5KJQ1_CRYNJ, Q5KKX5_CRYNJ, Q5KKY0_CRYNJ, Q5KP48_CRYNJ, Q5KPE8_CRYNJ -> Anaphase-promoting complex, and Mitotic checkpoint complex
Q5K6U9_CRYNJ, Q5KF47_CRYNJ, Q5KL74_CRYNJ, Q5KM57_CRYNJ, Q5KPH7_CRYNJ -> RNA exonuclease 1-like, exonuclease domain, and tRNA 3-terminal CCA addition
EFG1, Q5K7W4_CRYNJ, Q5K9E2_CRYNJ, Q5KCP4_CRYNJ, Q5KGW6_CRYNJ, Q5KI76_CRYNJ, Q5KPL9_CRYNJ -> Mixed, incl. Positive regulation of cytoplasmic translation, and TRAMP complex
CNC04215, CNE04595, DPH1, DPH2, DPH3, Q5K7L3_CRYNJ, Q5K9F9_CRYNJ, Q5K9S3_CRYNJ, Q5KA59_CRYNJ, Q5KC85_CRYNJ, Q5KCB1_CRYNJ, Q5KEJ8_CRYNJ, Q5KEZ6_CRYNJ, Q5KF87_CRYNJ, Q5KL49_CRYNJ, Q5KLS1_CRYNJ, Q5KNS3_CRYNJ, Q5KPW0_CRYNJ -> Elongator holoenzyme complex, and Synthesis of diphthamide-EEF2
CNE04595, Q5K7L3_CRYNJ, Q5K9F9_CRYNJ, Q5K9S3_CRYNJ, Q5KC85_CRYNJ, Q5KCB1_CRYNJ, Q5KEJ8_CRYNJ, Q5KF87_CRYNJ, Q5KL49_CRYNJ, Q5KLS1_CRYNJ, Q5KPW0_CRYNJ -> Elongator holoenzyme complex, and Cytosolic tRNA wobble base thiouridylase complex
Q5K6T5_CRYNJ, Q5KB55_CRYNJ, Q5KFB3_CRYNJ, Q5KGF3_CRYNJ, Q5KGI0_CRYNJ, Q5KKY0_CRYNJ, Q5KP48_CRYNJ, Q5KPE8_CRYNJ -> Protein K11-linked ubiquitination, and Anaphase-promoting complex, cyclosome, subunit 3
Q5K7L3_CRYNJ, Q5K9S3_CRYNJ, Q5KCB1_CRYNJ, Q5KF87_CRYNJ, Q5KLS1_CRYNJ -> Elongator holoenzyme complex
CNC04215, DPH1, DPH2, DPH3, Q5KA59_CRYNJ, Q5KEZ6_CRYNJ -> Synthesis of diphthamide-EEF2
CNC03555, FES1, CPR6, PIM1, Q5K6Z6_CRYNJ, Q5K726_CRYNJ, Q5K7I7_CRYNJ, Q5K7L0_CRYNJ, Q5K7R6_CRYNJ, Q5K7S7_CRYNJ, Q5K7V8_CRYNJ, Q5K8A5_CRYNJ, Q5K8Y8_CRYNJ, Q5K9R0_CRYNJ, Q5KA10_CRYNJ, Q5KBG6_CRYNJ, Q5KDZ1_CRYNJ, Q5KEK4_CRYNJ, Q5KEW0_CRYNJ, Q5KF79_CRYNJ, Q5KFG3_CRYNJ, Q5KFT9_CRYNJ, Q5KG48_CRYNJ, Q5KG55_CRYNJ, Q5KG56_CRYNJ, Q5KG57_CRYNJ, Q5KH58_CRYNJ, Q5KHV7_CRYNJ, Q5KHW9_CRYNJ, Q5KI12_CRYNJ, Q5KJ35_CRYNJ, Q5KJE3_CRYNJ, Q5KKA6_CRYNJ, Q5KKM4_CRYNJ, Q5KKP4_CRYNJ, Q5KKS1_CRYNJ, Q5KLR7_CRYNJ, Q5KLW0_CRYNJ, Q5KLW6_CRYNJ, Q5KLW7_CRYNJ, Q5KPD7_CRYNJ, Q5KPG4_CRYNJ, Q5KPH0_CRYNJ, Q5KQ06_CRYNJ, Q5KQ46_CRYNJ, Q5KQ61_CRYNJ -> Mixed, incl. HSP90 chaperone cycle for steroid hormone receptors (SHR) in the presence of ligand, and Chaperone binding
FES1, CPR6, PIM1, Q5K6Z6_CRYNJ, Q5K726_CRYNJ, Q5K7I7_CRYNJ, Q5K7L0_CRYNJ, Q5K7R6_CRYNJ, Q5K7V8_CRYNJ, Q5K8A5_CRYNJ, Q5K8Y8_CRYNJ, Q5K9R0_CRYNJ, Q5KA10_CRYNJ, Q5KBG6_CRYNJ, Q5KDZ1_CRYNJ, Q5KEW0_CRYNJ, Q5KF79_CRYNJ, Q5KFG3_CRYNJ, Q5KFT9_CRYNJ, Q5KG48_CRYNJ, Q5KG55_CRYNJ, Q5KH58_CRYNJ, Q5KHV7_CRYNJ, Q5KHW9_CRYNJ, Q5KI12_CRYNJ, Q5KJ35_CRYNJ, Q5KJE3_CRYNJ, Q5KKA6_CRYNJ, Q5KKM4_CRYNJ, Q5KKP4_CRYNJ, Q5KKS1_CRYNJ, Q5KLR7_CRYNJ, Q5KLW0_CRYNJ, Q5KLW6_CRYNJ, Q5KLW7_CRYNJ, Q5KPD7_CRYNJ, Q5KPG4_CRYNJ, Q5KPH0_CRYNJ, Q5KQ06_CRYNJ, Q5KQ46_CRYNJ, Q5KQ61_CRYNJ -> Heat shock protein binding, and Protein folding
FES1, CPR6, PIM1, Q5K6Z6_CRYNJ, Q5K726_CRYNJ, Q5K7I7_CRYNJ, Q5K7L0_CRYNJ, Q5K7R6_CRYNJ, Q5K7V8_CRYNJ, Q5K8A5_CRYNJ, Q5K8Y8_CRYNJ, Q5K9R0_CRYNJ, Q5KA10_CRYNJ, Q5KBG6_CRYNJ, Q5KDZ1_CRYNJ, Q5KEW0_CRYNJ, Q5KF79_CRYNJ, Q5KFG3_CRYNJ, Q5KH58_CRYNJ, Q5KHV7_CRYNJ, Q5KHW9_CRYNJ, Q5KI12_CRYNJ, Q5KJE3_CRYNJ, Q5KKM4_CRYNJ, Q5KKP4_CRYNJ, Q5KKS1_CRYNJ, Q5KLR7_CRYNJ, Q5KLW0_CRYNJ, Q5KLW6_CRYNJ, Q5KLW7_CRYNJ, Q5KPD7_CRYNJ, Q5KPG4_CRYNJ, Q5KPH0_CRYNJ, Q5KQ06_CRYNJ, Q5KQ46_CRYNJ, Q5KQ61_CRYNJ -> Mixed, incl. De novo protein folding, and Chaperone binding
FES1, CPR6, Q5K6Z6_CRYNJ, Q5K7I7_CRYNJ, Q5K7L0_CRYNJ, Q5K7R6_CRYNJ, Q5K7V8_CRYNJ, Q5K8A5_CRYNJ, Q5K8Y8_CRYNJ, Q5K9R0_CRYNJ, Q5KA10_CRYNJ, Q5KEW0_CRYNJ, Q5KF79_CRYNJ, Q5KH58_CRYNJ, Q5KHV7_CRYNJ, Q5KHW9_CRYNJ, Q5KJE3_CRYNJ, Q5KKM4_CRYNJ, Q5KKP4_CRYNJ, Q5KKS1_CRYNJ, Q5KLR7_CRYNJ, Q5KPD7_CRYNJ, Q5KPG4_CRYNJ, Q5KQ06_CRYNJ, Q5KQ46_CRYNJ -> Heat shock protein binding, and MreB/Mbl protein
FES1, CPR6, Q5K6Z6_CRYNJ, Q5K7L0_CRYNJ, Q5K7V8_CRYNJ, Q5K8A5_CRYNJ, Q5KEW0_CRYNJ, Q5KHV7_CRYNJ, Q5KKM4_CRYNJ, Q5KKP4_CRYNJ, Q5KKS1_CRYNJ, Q5KLR7_CRYNJ, Q5KPD7_CRYNJ, Q5KPG4_CRYNJ, Q5KQ06_CRYNJ, Q5KQ46_CRYNJ -> De novo protein folding, and DnaJ homolog subfamily A member 1/2-like
FES1, Q5K6Z6_CRYNJ, Q5K7L0_CRYNJ, Q5K7V8_CRYNJ, Q5KKP4_CRYNJ, Q5KLR7_CRYNJ, Q5KPD7_CRYNJ, Q5KQ06_CRYNJ -> MreB/Mbl protein, and Chaperone DnaJ, C-terminal
Q5K7R6_CRYNJ, Q5K9R0_CRYNJ, Q5KH58_CRYNJ, Q5KHW9_CRYNJ, Q5KJE3_CRYNJ -> Hsp90 protein, and Chaperone-mediated protein complex assembly
PIM1, Q5K726_CRYNJ, Q5KBG6_CRYNJ, Q5KDZ1_CRYNJ, Q5KFG3_CRYNJ, Q5KI12_CRYNJ, Q5KLW0_CRYNJ, Q5KLW6_CRYNJ, Q5KLW7_CRYNJ, Q5KPH0_CRYNJ, Q5KQ61_CRYNJ -> Mixed, incl. Clp ATPase, C-terminal, and ATP-dependent peptidase activity
PIM1, Q5K726_CRYNJ, Q5KI12_CRYNJ, Q5KLW6_CRYNJ, Q5KLW7_CRYNJ, Q5KPH0_CRYNJ -> Clp ATPase, C-terminal, and ATP-dependent peptidase activity
CNL06295, Q5K8M3_CRYNJ, Q5K9C9_CRYNJ, Q5K9H1_CRYNJ, Q5KBI1_CRYNJ, Q5KCL2_CRYNJ, Q5KE94_CRYNJ, Q5KF95_CRYNJ, Q5KJ00_CRYNJ, Q5KKB4_CRYNJ, Q5KL42_CRYNJ, Q5KNC9_CRYNJ, Q5KNX9_CRYNJ, Q5KP40_CRYNJ, Q5KPI3_CRYNJ, Q5KQ47_CRYNJ -> Chaperonin-mediated protein folding
Q5K9H1_CRYNJ, Q5KBI1_CRYNJ, Q5KE94_CRYNJ, Q5KKB4_CRYNJ, Q5KL42_CRYNJ, Q5KP40_CRYNJ, Q5KPI3_CRYNJ, Q5KQ47_CRYNJ -> Chaperonin-containing T-complex
CNL06295, Q5K8M3_CRYNJ, Q5K9C9_CRYNJ, Q5KCL2_CRYNJ, Q5KJ00_CRYNJ, Q5KNX9_CRYNJ -> Prefoldin complex
Q5KAL4_CRYNJ, Q5KCJ7_CRYNJ, Q5KI60_CRYNJ, Q5KJ47_CRYNJ, Q5KNH4_CRYNJ -> Mixed, incl. Mitochondrial DNA replication, and Apoptotic process
CNA02115, CNA02125, CNG01105, GRC3, Q5K7G4_CRYNJ, Q5K8E6_CRYNJ, Q5K8U5_CRYNJ, Q5K966_CRYNJ, Q5KDI0_CRYNJ, Q5KER7_CRYNJ, Q5KF25_CRYNJ, Q5KG69_CRYNJ, Q5KGJ5_CRYNJ, Q5KHW2_CRYNJ, Q5KJ48_CRYNJ, Q5KJ90_CRYNJ, Q5KJL4_CRYNJ, Q5KJY9_CRYNJ, Q5KLJ4_CRYNJ, Q5KM73_CRYNJ, Q5KPD9_CRYNJ, Q5KPV5_CRYNJ -> Mixed, incl. deSUMOylase activity, and Regulation of ribosomal subunit export from nucleus
CNA02115, CNA02125, GRC3, Q5K7G4_CRYNJ, Q5K8U5_CRYNJ, Q5K966_CRYNJ, Q5KDI0_CRYNJ, Q5KER7_CRYNJ, Q5KF25_CRYNJ, Q5KHW2_CRYNJ, Q5KJ48_CRYNJ, Q5KJY9_CRYNJ, Q5KLJ4_CRYNJ, Q5KM73_CRYNJ, Q5KPD9_CRYNJ, Q5KPV5_CRYNJ -> Mixed, incl. deSUMOylase activity, and Cleavage in ITS2 between 5.8S rRNA and LSU-rRNA of tricistronic rRNA transcript (SSU-rRNA, 5.8S rRNA, LSU-rRNA)
CNA02115, CNA02125, GRC3, Q5K7G4_CRYNJ, Q5K966_CRYNJ, Q5KDI0_CRYNJ, Q5KER7_CRYNJ, Q5KJ48_CRYNJ, Q5KJY9_CRYNJ, Q5KM73_CRYNJ, Q5KPD9_CRYNJ -> Mixed, incl. deSUMOylase activity, and Cleavage in ITS2 between 5.8S rRNA and LSU-rRNA of tricistronic rRNA transcript (SSU-rRNA, 5.8S rRNA, LSU-rRNA)
